Methionine and cysteine metabolism in Lachnospiraceae nov ERR2221369
Subsystem of AGORA2 Lachnospiraceae nov ERR2221369, a genome-scale metabolic model of Lachnospiraceae nov ERR2221369, version 2.01. It holds 11 reactions and 10 genes.
Reactions are grouped by the subsystem they have in other AGORA2 strains.

- S-Adenosyl-L-homocysteine + H2O <-> Adenine + S-Ribosyl-L-homocysteine in the cytoplasm. S-adenosylhomocysteine nucleosidase reversible (EC 3.2.2.9), encoded by ERR2221369.contigs.RAST.CDS.718 and ERR2221369.contigs.RAST.CDS.718. MetaNetX MNXR579.
- S-Ribosyl-L-homocysteine -> 4,5-dihydroxy-2,3-pentanedione + L-homocysteine in the cytoplasm. S-ribosylhomocysteine cleavage enzyme (EC 4.4.1.21), encoded by ERR2221369.contigs.RAST.CDS.1432. MetaNetX MNXR4623.
- O-Acetyl-L-homoserine + Reduced thioredoxin + thiosulfate(2-) <-> Acetate + H+ + L-homocysteine + Sulfite + Oxidized thioredoxin in the cytoplasm. O-Acetyl-L-homoserine acetate-lyase (EC 2.5.1.49), encoded by ERR2221369.contigs.RAST.CDS.1461 or ERR2221369.contigs.RAST.CDS.2864. MetaNetX MNXR93985.
- O-Acetyl-L-serine + Reduced thioredoxin + thiosulfate(2-) <-> Acetate + L-cysteine + H+ + Sulfite + Oxidized thioredoxin in the cytoplasm. cysteine synthase (Thiosulfate) (EC 2.5.1.47), encoded by ERR2221369.contigs.RAST.CDS.3059 or ERR2221369.contigs.RAST.CDS.1462. MetaNetX MNXR82091.
- 5-Methyltetrahydrofolate + L-homocysteine <-> H+ + L-methionine + 5,6,7,8-Tetrahydrofolate in the cytoplasm. 5-MethyltetrahydrofolateL-homocysteine S-methyltransferase (EC 2.1.1.13), encoded by ERR2221369.contigs.RAST.CDS.1050. MetaNetX MNXR3495.
- ATP + H2O + L-methionine -> S-Adenosyl-L-methionine + phosphate + Diphosphate in the cytoplasm. Methionine Adenosyltransferase (EC 2.5.1.6), encoded by ERR2221369.contigs.RAST.CDS.97. Rhea 21083; KEGG R00177; MetaNetX MNXR101407.
- O-Acetyl-L-homoserine + Hydrogen sulfide -> Acetate + H+ + L-homocysteine in the cytoplasm. O-acetylhomoserine (thiol)-lyase (EC 2.5.1.49), encoded by ERR2221369.contigs.RAST.CDS.2864 or ERR2221369.contigs.RAST.CDS.1461. MetaNetX MNXR30666.
- L-homoserine + Succinyl-CoA -> CoA + O-Succinyl-L-homoserine in the cytoplasm. homoserine O-succinyltransferase (EC 2.3.1.46), encoded by ERR2221369.contigs.RAST.CDS.594. MetaNetX MNXR3051.
- Hydrogen sulfide + O-Succinyl-L-homoserine -> H+ + L-homocysteine + Succinate in the cytoplasm. O-succinylhomoserine lyase (H2S), irreversible (EC 4.2.99.9), encoded by ERR2221369.contigs.RAST.CDS.2864 or ERR2221369.contigs.RAST.CDS.1461. MetaNetX MNXR32404.
- Acetyl-CoA + L-serine -> O-Acetyl-L-serine + CoA in the cytoplasm. Serine acetyltransferase (EC 2.3.1.30), encoded by ERR2221369.contigs.RAST.CDS.1587. MetaNetX MNXR4808.
- O-Acetyl-L-serine + Hydrogen sulfide -> Acetate + L-cysteine + H+ in the cytoplasm. cysteine synthase (EC 2.5.1.47), encoded by ERR2221369.contigs.RAST.CDS.1462 or ERR2221369.contigs.RAST.CDS.3059. MetaNetX MNXR30965.